Riboflavin biosynthesis in Methylorubrum salsuginis

Class: Cofactor biosynthesis. Proteins placed by automatic annotation (unreviewed entries).

Sub-pathway: 2-hydroxy-3-oxobutyl phosphate from D-ribulose 5-phosphate
Step 1 of 1: 3,4-dihydroxy-2-butanone-4-phosphate synthase (EC 4.1.99.12). Genes: ribB (SAMN04488125_11126, A0A1I4G2K8)
  D-ribulose 5-phosphate = (2S)-2-hydroxy-3-oxobutyl phosphate + formate + H(+) [RHEA:18457]

Sub-pathway: 5-amino-6-(D-ribitylamino)uracil from GTP
Step 2 of 4: diaminohydroxyphosphoribosylaminopyrimidine deaminase (EC 3.5.4.26); 5-amino-6-(5-phosphoribosylamino)uracil reductase (EC 1.1.1.193). Genes: SAMN04488125_109160 (A0A1I4F8Z0)
  2,5-diamino-6-hydroxy-4-(5-phosphoribosylamino)-pyrimidine + H2O + H(+) = 5-amino-6-(5-phospho-D-ribosylamino)uracil + NH4(+) [RHEA:21868]
  5-amino-6-(5-phospho-D-ribitylamino)uracil + NADP(+) = 5-amino-6-(5-phospho-D-ribosylamino)uracil + NADPH + H(+) [RHEA:17845]

Sub-pathway: riboflavin from 2-hydroxy-3-oxobutyl phosphate and 5-amino-6-(D-ribitylamino)uracil
Step 1 of 2: 6,7-dimethyl-8-ribityllumazine synthase (EC 2.5.1.78). Genes: ribH (SAMN04488125_105168, A0A1I4D3Z5)
  (2S)-2-hydroxy-3-oxobutyl phosphate + 5-amino-6-(D-ribitylamino)uracil = 6,7-dimethyl-8-(1-D-ribityl)lumazine + phosphate + 2 H2O + H(+) [RHEA:26152]
